Organism: Mycolicibacterium frederiksbergense. Proteins placed by automatic annotation (unreviewed entries).

Member: tRNA-guanosine(34) preQ1 transglycosylase (EC 2.4.2.29). Genes: tgt (EXE63_17040, A0A6H0S7S1)
  7-aminomethyl-7-carbaguanine + guanosine(34) in tRNA = 7-aminomethyl-7-carbaguanosine(34) in tRNA + guanine [RHEA:24104]

Pathway: tRNA-queuosine biosynthesis (trna modification) in Mycolicibacterium frederiksbergense.
